EMBL GEMs Alicyclobacillus pomorum DSM 14955: Glutamate metabolism
Organism: Alicyclobacillus pomorum DSM 14955
3 reactions and 5 genes.
The model file names no subsystems; reactions are grouped by the subsystem or pathway that their identifiers have in BiGG, VMH, KEGG or MetaCyc, so a group may be only a fragment of its pathway.

reaction | equation | compartment | EC | gene rule | PMID
GLNS: Glutamine synthetase | ATP + L-Glutamate + Ammonium => ADP + L-Glutamine + H+ + Phosphate | cytosol | 6.3.1.2 | WP_026965365.1 | -
GLUSy: Glutamate synthase (NADPH) | 2-Oxoglutarate + L-Glutamine + H+ + NADPH => 2 L-Glutamate + NADP+ | cytosol | 1.4.1.13 | WP_051375159.1 and WP_084453511.1 | -
GLUDxi: Glutamate dehydrogenase  NAD | L-Glutamate + H2O + NAD+ => 2-Oxoglutarate + H+ + NADH + Ammonium | cytosol | 1.4.1.4 | WP_026964825.1 or WP_026965342.1 | -